One subsystem of 2714353.3 (emmamglass/ProbioticsAndWomensHealth), a genome-scale metabolic model of Vescimonas fastidiosa: 14 reactions and 13 genes.
The model file names no subsystems; reactions are grouped by the subsystem or pathway that their identifiers have in BiGG, VMH, KEGG or MetaCyc, so a group may be only a fragment of its pathway.
The model names genes by KEGG entries, such as ova:OBV_25710. These are probably homologs, not this organism's own genes.

1. L-erythro-4-Hydroxyglutamate:2-oxoglutarate aminotransferase, EC 2.6.1.1, 2.6.1.23
   (2S,4R)-2-amino-4-hydroxypentanedioate + 2-Oxoglutarate <-> (2R)-2-hydroxy-4-oxopentanedioate + L-Glutamate  (cytosol)
   Genes: ova:OBV_25710 or mdv:C5Q96_04700 or tna:CTN_1319 or tar:TALC_00175

2. ATP-L-glutamate 5-phosphotransferase, EC 2.7.2.11
   ATP + L-Glutamate <-> ADP + L-Glutamyl 5-phosphate  (cytosol)
   Genes: fpr:FP2_20670

3. Glutamate-5-Semialdehyde Dehydrogenase, Glyoxysome, EC 1.2.1.41
   L-Glutamyl 5-phosphate + NADPH + H+ -> Phosphate + L-Glutamate5-semialdehyde + NADP  (cytosol)
   Genes: ehl:EHLA_1152

4. 2-N-acetyl-L-ornithine amidohydrolase, EC 3.5.1.14, 3.5.1.16
   N-Acetylornithine + H2O <-> Acetate + Ornithine  (cytosol)
   Genes: kyr:CVV65_15200

5. N-acetyl-L-citrulline amidohydrolase, EC 3.5.1.16
   N-Acetyl-L-citrulline + H2O <-> Acetate + Citrulline  (cytosol)
   Genes: kyr:CVV65_15200

6. Ornithine Decarboxylase, EC 4.1.1.17
   Ornithine + H+ -> Putrescine + CO2  (cytosol)
   Genes: nsh:GXM_10276

7. Creatinine iminohydrolase, EC 3.5.4.1, 3.5.4.21
   Creatinine + H2O + H+ <-> N-Methylhydantoin + NH3  (cytosol)
   Genes: loki:Lokiarch_40350

8. Urea-1-carboxylate amidohydrolase, EC 3.5.1.54
   Allophanate + H2O + 3 H+ -> 2 CO2 + 2 NH3  (cytosol)
   Genes: ndp:E2C04_14660

9. 4-Guanidinobutanamide amidohydrolase, EC 3.5.1.4
   4-Guanidinobutanamide + H2O -> 4-Guanidinobutanoate + NH3  (cytosol)
   Genes: lagg:B0E33_10030

10. 1-pyrroline-5-carboxylate reductase, EC 1.5.1.2
   L-Proline + NADP <-> 1-Pyrroline-5-carboxylate + NADPH + 2 H+  (cytosol)
   Genes: ova:OBV_29920

11. 1-pyrroline-5-carboxylate reductase, EC 1.5.1.2
   NAD + L-Proline <-> NADH + 2 H+ + 1-Pyrroline-5-carboxylate  (cytosol)
   Genes: ova:OBV_29920

12. HPROa, EC 1.5.1.2
   trans-4-Hydroxy-L-proline + NAD <-> 3-Hydroxy-L-1-pyrroline-5-carboxylate + NADH + 2 H+  (cytosol)
   Genes: ova:OBV_29920

13. L-hydroxyproline dehydrogenase (NADP), EC 1.5.1.2
   NADP + trans-4-Hydroxy-L-proline <-> NADPH + 2 H+ + 3-Hydroxy-L-1-pyrroline-5-carboxylate  (cytosol)
   Genes: ova:OBV_29920

14. carbamoyl-phosphate:N2-acetyl-L-ornithine carbamoyltransferase, EC 2.1.3.9
   Carbamoylphosphate + N-Acetylornithine -> N-Acetyl-L-citrulline + Phosphate + H+  (cytosol)
   Genes: bpj:B2904_orf2101

Subsystem: Arginine and proline metabolism